Pathway: Ascorbate and aldarate metabolism - Escherichia ruysiae
KEGG pathway eruy00053
Organism: Escherichia ruysiae (Prokaryotes > Bacteria > Enterobacteria > Escherichia)
Derived from the reference map by orthology, which does not show that the pathway is active here.
Class: Metabolism > Carbohydrate metabolism

[Ascorbate degradation, ascorbate => D-xylulose-5P (module M00550, partly present)]
1. Ascorbate => L-Ascorbate 6-phosphate. Protein N(pi)-phospho-L-histidine + Ascorbate <=> Protein histidine + L-Ascorbate 6-phosphate (R07671, EC 2.7.1.194). Catalysed by ascorbate PTS system EIIB component: ulaB (OSH18_15315).
2. L-Ascorbate 6-phosphate => 3-Dehydro-L-gulonate 6-phosphate. L-Ascorbate 6-phosphate + H2O <=> 3-Dehydro-L-gulonate 6-phosphate (R07677, EC 3.1.1.-). Catalysed by L-ascorbate 6-phosphate lactonase: ulaG (OSH18_15305).
3. 3-Dehydro-L-gulonate 6-phosphate => L-Xylulose 5-phosphate. 3-Dehydro-L-gulonate 6-phosphate + H+ <=> L-Xylulose 5-phosphate + CO2 (R07125, EC 4.1.1.85). Catalysed by 3-dehydro-L-gulonate-6-phosphate decarboxylase: ulaD (OSH18_12120), ulaD (OSH18_15325).
4. L-Xylulose 5-phosphate => L-Ribulose 5-phosphate. L-Ribulose 5-phosphate <=> L-Xylulose 5-phosphate (R03244, EC 5.1.3.22). Catalysed by L-ribulose-5-phosphate 3-epimerase: OSH18_12125, ulaE (OSH18_15330).
5. L-Ribulose 5-phosphate <=> D-Xylulose 5-phosphate (R05850, EC 5.1.3.4). Catalysed by L-ribulose-5-phosphate 4-epimerase: araD (OSH18_12130), ulaF (OSH18_15335), araD (OSH18_09310).

[Further reactions]
UDP-glucose => UDP-glucuronate. UDP-glucose + H2O + 2 NAD+ <=> UDP-glucuronate + 2 NADH + 2 H+ (R00286, EC 1.1.1.22). Catalysed by UDPglucose 6-dehydrogenase: ugd (OSH18_00425).
beta-D-Glucuronoside => D-Glucuronate. H2O + beta-D-Glucuronoside <=> D-Glucuronate + Alcohol (R01478, EC 3.2.1.31). Catalysed by beta-glucuronidase: uidA (OSH18_02800).
D-Glucarate <=> 5-Dehydro-4-deoxy-D-glucarate. D-Glucarate <=> 5-Dehydro-4-deoxy-D-glucarate + H2O (R02752, EC 4.2.1.40). Catalysed by glucarate dehydratase: gudD (OSH18_17780).
5-Dehydro-4-deoxy-D-glucarate <=> 2-Hydroxy-3-oxopropanoate + Pyruvate. 5-Dehydro-4-deoxy-D-glucarate <=> Pyruvate + 2-Hydroxy-3-oxopropanoate (R02754, EC 4.1.2.20). Catalysed by 2-dehydro-3-deoxyglucarate aldolase: garL (OSH18_15995).
2-Hydroxy-3-oxopropanoate + Pyruvate <=> 2-Dehydro-3-deoxy-D-glucarate (R03277, EC 4.1.2.20). Catalysed by 2-dehydro-3-deoxyglucarate aldolase: garL.
D-Glucarate <=> 2-Dehydro-3-deoxy-D-glucarate. D-Glucarate <=> 2-Dehydro-3-deoxy-D-glucarate + H2O (R08056, EC 4.2.1.40). Catalysed by glucarate dehydratase: gudD.
L-Galactonate => D-Tagaturonate. L-Galactonate + NAD+ <=> D-Tagaturonate + NADH + H+ (R12146, EC 1.1.1.414). Catalysed by L-galactonate 5-dehydrogenase: OSH18_09815.
3-Dehydro-L-gulonate <=> (4R,5S)-4,5,6-Trihydroxy-2,3-dioxohexanoate. 3-Dehydro-L-gulonate + NAD+ <=> (4R,5S)-4,5,6-Trihydroxy-2,3-dioxohexanoate + NADH + H+ (R02637, EC 1.1.1.130). Catalysed by 3-dehydro-L-gulonate 2-dehydrogenase: yiaK (OSH18_12085).
3-Dehydro-L-gulonate <=> (4R,5S)-4,5,6-Trihydroxy-2,3-dioxohexanoate. 3-Dehydro-L-gulonate + NADP+ <=> (4R,5S)-4,5,6-Trihydroxy-2,3-dioxohexanoate + NADPH + H+ (R02639, EC 1.1.1.130). Catalysed by 3-dehydro-L-gulonate 2-dehydrogenase: yiaK.
D-Galactarate <=> 5-Dehydro-4-deoxy-D-glucarate. D-Galactarate <=> 5-Dehydro-4-deoxy-D-glucarate + H2O (R05608, EC 4.2.1.42). Catalysed by galactarate dehydratase: garD (OSH18_15990).
3-Dehydro-L-gulonate => 3-Dehydro-L-gulonate 6-phosphate. 3-Dehydro-L-gulonate + ATP <=> 3-Dehydro-L-gulonate 6-phosphate + ADP (R07127, EC 2.7.1.53). Catalysed by L-xylulokinase: lyxK (OSH18_12115).
